Organism: Campylobacter upsaliensis. Proteins placed by automatic annotation (unreviewed entries).

Sub-pathway: L-homoserine from L-aspartate
Step 1 of 3: aspartate kinase (EC 2.7.2.4). Genes: CT510_03285 (A0A7U8B405)
  L-aspartate + ATP = 4-phospho-L-aspartate + ADP [RHEA:23776]
Step 2 of 3: aspartate-semialdehyde dehydrogenase (EC 1.2.1.11). Genes: asd (CT510_00840, A0A5L8V2Q9)
  L-aspartate 4-semialdehyde + phosphate + NADP(+) = 4-phospho-L-aspartate + NADPH + H(+) [RHEA:24284]
Step 3 of 3: homoserine dehydrogenase (EC 1.1.1.3). Genes: CT510_05180 (A0A7U8B3E4)
  L-homoserine + NADP(+) = L-aspartate 4-semialdehyde + NADPH + H(+) [RHEA:15761]

Pathway: L-methionine biosynthesis via de novo pathway (amino-acid biosynthesis) in Campylobacter upsaliensis.
